D-alanine biosynthesis in Tepidimonas aquatica

Class: Amino-acid biosynthesis. Proteins placed by automatic annotation (unreviewed entries).

Sub-pathway: D-alanine from L-alanine
Step 1 of 1: alanine racemase (EC 5.1.1.1). Genes: dadX (Taqua_01811, A0A554WIN5)
  L-alanine = D-alanine [RHEA:20249]
